Pathway: Folate transport and metabolism - Flavivirga abyssicola
KEGG pathway fay04981
Organism: Flavivirga abyssicola (Prokaryotes > Bacteria > Bacteroidota > Flavivirga)
Projected from a reference pathway through KEGG orthologs, so not all of it need apply to this organism.
Class: Organismal Systems > Digestive system

[Genes]
- Q4Q34_05950: 5-formyltetrahydrofolate cyclo-ligase [K01934; EC 6.3.3.2]
- Q4Q34_04375: dihydrofolate reductase [K00287; EC 1.5.1.3]
- glyA (Q4Q34_18385): serine hydroxymethyltransferase [K00600; EC 2.1.2.1]
- Q4Q34_04360: thymidylate synthase [K00560; EC 2.1.1.45]
- Q4Q34_10195: homocysteine S-methyltransferase family protein [K00548; EC 2.1.1.13]
- metH (Q4Q34_10205): methionine synthase [K00548; EC 2.1.1.13]
